L-proline degradation into L-glutamate in Roseovarius halotolerans

Class: Amino-acid degradation. Proteins placed by automatic annotation (unreviewed entries).

Sub-pathway: L-glutamate from L-proline
Step 2 of 2: L-glutamate gamma-semialdehyde dehydrogenase (EC 1.2.1.88); proline dehydrogenase (EC 1.5.5.2). Genes: putA (ROH8110_00217, A0A1X6Y7U0)
  L-glutamate 5-semialdehyde + NAD(+) + H2O = L-glutamate + NADH + 2 H(+) [RHEA:30235]
  L-proline + a quinone = (S)-1-pyrroline-5-carboxylate + a quinol + H(+) [RHEA:23784]
